DNA replication in Cryptococcus floricola

Class: Genetic information processing. Proteins placed by automatic annotation (unreviewed entries).

Member: ribonucleoside-diphosphate reductase (EC 1.17.4.1). Genes: B9479_006384 (A0A5D3AND0)
  a 2'-deoxyribonucleoside 5'-diphosphate + [thioredoxin]-disulfide + H2O = a ribonucleoside 5'-diphosphate + [thioredoxin]-dithiol [RHEA:23252]
